HS6ST2: predicted functional interactions
Reactome functional interaction network. Organism: Homo sapiens.

HS6ST2 has a predicted functional interaction (classifier score) with HS6ST1 (0.93), HS6ST3 (0.90).